Organism: Pan paniscus
Source: Rat Genome Database Pathway Ontology annotations
Evidence codes: ISO sequence orthology

Genes annotated directly: ISO from SMPDB (60):
- ABCC8 (ATP binding cassette subfamily C member 8)
- ABCC9 (ATP binding cassette subfamily C member 9)
- ADRB1 (adrenoceptor beta 1)
- AGTR1 (angiotensin II receptor type 1)
- ALG10B (ALG10 alpha-1,2-glucosyltransferase B)
- ATP1A1 (ATPase Na+/K+ transporting subunit alpha 1)
- ATP1A2 (ATPase Na+/K+ transporting subunit alpha 2)
- ATP1A3 (ATPase Na+/K+ transporting subunit alpha 3)
- ATP1A4 (ATPase Na+/K+ transporting subunit alpha 4)
- ATP1B1 (ATPase Na+/K+ transporting subunit beta 1)
- ATP1B2 (ATPase Na+/K+ transporting subunit beta 2)
- ATP1B3 (ATPase Na+/K+ transporting subunit beta 3)
- ATP1B4 (ATPase Na+/K+ transporting family member beta 4)
- ATP2A2 (ATPase sarcoplasmic/endoplasmic reticulum Ca2+ transporting 2)
- CACNA1C (calcium voltage-gated channel subunit alpha1 C)
- CACNA1G (calcium voltage-gated channel subunit alpha1 G)
- CACNA1H (calcium voltage-gated channel subunit alpha1 H)
- CACNA2D2 (calcium voltage-gated channel auxiliary subunit alpha2delta 2)
- CACNB1 (calcium voltage-gated channel auxiliary subunit beta 1)
- CALM1 (calmodulin 1)
- CHRM2 (cholinergic receptor muscarinic 2)
- DLG1 (discs large MAGUK scaffold protein 1)
- FXYD2 (FXYD domain containing ion transport regulator 2)
- HCN4 (hyperpolarization activated cyclic nucleotide gated potassium channel 4)
- ITPR1 (inositol 1,4,5-trisphosphate receptor type 1)
- KCNA5 (potassium voltage-gated channel subfamily A member 5)
- KCND3 (potassium voltage-gated channel subfamily D member 3)
- KCNE1 (potassium voltage-gated channel subfamily E regulatory subunit 1)
- KCNE2 (potassium voltage-gated channel subfamily E regulatory subunit 2)
- KCNH2 (potassium voltage-gated channel subfamily H member 2)
- KCNIP2 (potassium voltage-gated channel interacting protein 2)
- KCNJ11 (potassium inwardly rectifying channel subfamily J member 11)
- KCNJ2 (potassium inwardly rectifying channel subfamily J member 2)
- KCNJ3 (potassium inwardly rectifying channel subfamily J member 3)
- KCNJ4 (potassium inwardly rectifying channel subfamily J member 4)
- KCNJ5 (potassium inwardly rectifying channel subfamily J member 5)
- KCNJ8 (potassium inwardly rectifying channel subfamily J member 8)
- KCNK1 (potassium two pore domain channel subfamily K member 1)
- KCNQ1 (potassium voltage-gated channel subfamily Q member 1)
- MYLK (myosin light chain kinase)
- PLCB1 (phospholipase C beta 1)
- PLN (phospholamban)
- PRKACA (protein kinase cAMP-activated catalytic subunit alpha)
- PRKAR1A (protein kinase cAMP-dependent type I regulatory subunit alpha)
- RYR2 (ryanodine receptor 2)
- SCN5A (sodium voltage-gated channel alpha subunit 5)
- SLC8A1 (solute carrier family 8 member A1)
- SNTA1 (syntrophin alpha 1)
- SNTB1 (syntrophin beta 1)
- SNTB2 (syntrophin beta 2)
- TNNC1 (troponin C1, slow skeletal and cardiac type)
- TNNC2 (troponin C2, fast skeletal type)
- TNNI1 (troponin I1, slow skeletal type)
- TNNI2 (troponin I2, fast skeletal type)
- TNNI3 (troponin I3, cardiac type)
- TNNT1 (troponin T1, slow skeletal type)
- TNNT2 (troponin T2, cardiac type)
- TNNT3 (troponin T3, fast skeletal type)
- TPM1 (tropomyosin 1)
- TPM2 (tropomyosin 2)

Pathway: bupranolol drug pathway
The pharmacokinetics and pharmacodynamics pathway of buoranolol - a non-selective adrenergic beta receptor blocker, used for the treatment of hypertension and other cardiovascular conditions. Genetic variations can result in changes in drug availability and can cause differences in the response of the organism to the drug.
Identifier: PW:0002134
Parent terms: is a adrenergic beta receptor non-selective antagonist drug pathway
Child terms with annotated genes: bupranolol pharmacodynamics pathway (60)
